Pathway: Thiamine metabolism - Ornithinimicrobium pulveris Y1847
KEGG pathway opu00730
Organism: Ornithinimicrobium pulveris Y1847
Derived from the reference map by orthology, which does not show that the pathway is active here.
Only part of this genome's gene assignments is listed here.
Class: Metabolism > Metabolism of cofactors and vitamins

## Reactions
Thiamin monophosphate => Thiamin diphosphate. ATP + Thiamin monophosphate <=> ADP + Thiamin diphosphate (R00617, EC 2.7.4.16). Catalysed by thiamine-monophosphate kinase: thiL (ACQBAT_10345).
